MapMan bin: Lipid metabolism > lipid degradation > fatty acid degradation > glyoxylate cycle
Species: Digitaria exilis
Database: MapMan bin assignment (PLAZA 5.0)
Identifier: 5.7.3.6
Parent bin: Lipid metabolism > lipid degradation > fatty acid degradation
Child terms with annotated genes: Lipid metabolism > lipid degradation > fatty acid degradation > glyoxylate cycle > citrate synthase (2); Lipid metabolism > lipid degradation > fatty acid degradation > glyoxylate cycle > aconitase (12); Lipid metabolism > lipid degradation > fatty acid degradation > glyoxylate cycle > isocitrate lyase (2); Lipid metabolism > lipid degradation > fatty acid degradation > glyoxylate cycle > malate synthase (2); Lipid metabolism > lipid degradation > fatty acid degradation > glyoxylate cycle > peroxisomal NAD-dependent malate dehydrogenase (4); Lipid metabolism > lipid degradation > fatty acid degradation > glyoxylate cycle > acetate-malate shunt (3)

Lipid metabolism > lipid degradation > fatty acid degradation > glyoxylate cycle > citrate synthase (2):
Dexi1A01G0010160, Dexi1B01G0009600

Lipid metabolism > lipid degradation > fatty acid degradation > glyoxylate cycle > aconitase (12):
Dexi2A01G0028150, Dexi2B01G0026750, Dexi6A01G0006390, Dexi6A01G0010810, Dexi6B01G0005830, Dexi7B01G0000110, Dexi9B01G0047200, DexiUA01G0005960, DexiUA01G0008570, DexiUA01G0018920, DexiUA01G0027080, DexiUA01G0028210

Lipid metabolism > lipid degradation > fatty acid degradation > glyoxylate cycle > isocitrate lyase (2):
Dexi2A01G0028540, Dexi2B01G0027360

Lipid metabolism > lipid degradation > fatty acid degradation > glyoxylate cycle > malate synthase (2):
- Dexi7B01G0011400
- Dexi7A01G0010570

Lipid metabolism > lipid degradation > fatty acid degradation > glyoxylate cycle > peroxisomal NAD-dependent malate dehydrogenase (4):
Dexi3A01G0036400, Dexi3B01G0038330, Dexi9A01G0006980, Dexi9B01G0006410

Lipid metabolism > lipid degradation > fatty acid degradation > glyoxylate cycle > acetate-malate shunt (3):
Dexi9A01G0037980, Dexi9A01G0037990, Dexi9B01G0036910
